Nitrogen metabolism - Xiphophorus couchianus (Monterrey platyfish)
KEGG pathway xco00910
Organism: Xiphophorus couchianus (Monterrey platyfish) (Eukaryotes > Animals > Fishes > other Teleostei)
Derived from the reference map by orthology, which does not show that the pathway is active here.
Class: Metabolism > Energy metabolism

The biological process of the nitrogen cycle is a complex interplay among different microorganisms catalyzing different reactions, where nitrogen is found in various oxidation states ranging from +5 in nitrate to -3 in ammonia. The core nitrogen cycle involves four reduction pathways and two oxidation pathways. Nitrogen fixation is the process of reducing atmospheric molecular nitrogen to ammonia, a biologically useful reduced form incorporated into amino acids and other vital compounds. The ability of fixing atmospheric nitrogen by the nitrogenase enzyme complex is present in restricted prokaryotes (diazotrophs). The other reduction pathways are assimilatory nitrate reduction and dissimilatory nitrate reduction both for conversion to ammonia, and denitrification. Denitrification is a respiration in which nitrate or nitrite is reduced as a terminal electron acceptor under low oxygen or anoxic conditions, producing gaseous nitrogen compounds (N2, NO and N2O) to the atmosphere. The two oxidation pathways are nitrification and anaerobic ammonium oxidation (anammox). Nitrification is the oxidation of ammonia (NH3) with oxygen into nitrite followed by the oxidation of nitrite into nitrate. The first step is performed by ammonia-oxidizing microorganisms (e.g., Nitrosomonas and Nitrosococcus) and the second step by nitrite-oxidizing microorganisms (e.g., Nitrobacter). Anammox is a biochemical process of oxidizing ammonium (NH4+) into dinitrogen gas (N2) using nitrite as an electron acceptor. It occurs in the anammoxosome, a membrane bound compartment inside the cytoplasm, of anammox bacteria (e.g., Planctomycetes).

## Reactions
- Ammonia => Carbamoyl phosphate. 2 ATP + Ammonia + CO2 + H2O <=> 2 ADP + Orthophosphate + Carbamoyl phosphate (R00149, EC 6.3.4.16). Catalysed by carbamoyl-phosphate synthase (ammonia): cps1 (114147479).
- Ammonia => L-Glutamine. ATP + L-Glutamate + Ammonia <=> ADP + Orthophosphate + L-Glutamine (R00253, EC 6.3.1.2). Catalysed by glutamine synthetase: glula (114146653), 114149086, glulb (114151293).
- L-Glutamate <=> Ammonia. L-Glutamate + NAD+ + H2O <=> 2-Oxoglutarate + Ammonia + NADH + H+ (R00243, EC 1.4.1.3). Catalysed by glutamate dehydrogenase (NAD(P)+): glud1 (114138039), glud1b (114151788).
- L-Glutamate <=> Ammonia. L-Glutamate + NADP+ + H2O <=> 2-Oxoglutarate + Ammonia + NADPH + H+ (R00248, EC 1.4.1.3). Catalysed by glutamate dehydrogenase (NAD(P)+): glud1, glud1b.
- CO2 => HCO3-. HCO3- + H+ <=> CO2 + H2O (R10092, EC 4.2.1.1). Catalysed by carbonic anhydrase: ca14 (114142023), ca7 (114142512), ca6 (114142824), ca8 (114147105), car15 (114149291), ca12 (114151290), ca5a (114152686); carbonic anhydrase 2: 114136870, cahz (114146736); carbonic anhydrase 4: ca4b (114133175), 114135482, 114135497, ca4c (114152963), ca4a (114153577), 114155629, 114155639.
